One subsystem of 2572088.3 (emmamglass/ProbioticsAndWomensHealth), a genome-scale metabolic model of Candidatus Nanosynbacter featherlites: 5 reactions and 4 genes.
The model file names no subsystems; reactions are grouped by the subsystem or pathway that their identifiers have in BiGG, VMH, KEGG or MetaCyc, so a group may be only a fragment of its pathway.
Identifiers like sbag:UW38_C0001G0795 are KEGG genes, often of other species, which seem to stand in for this genome's matching genes.

- meso-2,6-Diaminopimelate + UDP-N-acetylmuramoyl-L-alanyl-D-glutamate + ATP → UDP-N-acetylmuramoyl-L-alanyl-D-gamma-glutamyl-meso-2-6-diaminopimelate + ADP + Phosphate + H+ in the cytosol. Udp-N-Acetylmuramoyl-L-Alanyl-D-Glutamate:(L)-Meso-2,6-Diaminoheptanedioate Gamma-Ligase (Adp-Forming) (EC 6.3.2.13), encoded by sbag:UW38_C0001G0795.
- Ala-Ala + UDP-N-acetylmuramoyl-L-alanyl-D-gamma-glutamyl-meso-2-6-diaminopimelate + ATP ⇌ UDP-N-acetylmuramoyl-L-alanyl-D-glutamyl-6-carboxy-L-lysyl-D-alanyl- D-alanine + ADP + Phosphate + H+ in the cytosol. UDP-N-acetylmuramoyl-L-alanyl-D-glutamyl-meso-2,6-diaminopimeloyl-D-alanyl-D-alanine synthetase (EC 6.3.2.10, 6.3.2.15), encoded by sox:TM7x_00175 or thu:AC731_011185 or sox:TM7x_02645.
- H2O + Acetyl-CoA + 2-Oxoglutarate → Homocitrate + CoA + H+ in the cytosol. Homocitrate Synthase, Mitochondrial Isozyme (EC 2.3.3.14, 4.1.3.21), no gene assigned.
- Homoisocitrate + NAD → 2-Oxoadipate + NADH + CO2 in the cytosol. (1R,2S)-1-Hydroxybutane-1,2,4-Tricarboxylate:Nad+ Oxidoreductase (Decarboxylating) (EC 1.1.1.286, 1.1.1.87), no gene assigned.
- L-2-Aminoadipate + 2-Oxoglutarate ⇌ L-Glutamate + 2-Oxoadipate in the cytosol. L-2-Aminoadipate:2-oxoglutarate aminotransferase (EC 2.6.1.39), no gene assigned.

Genes: sox:TM7x_00175, thu:AC731_011185, sox:TM7x_02645, sbag:UW38_C0001G0795

Subsystem: Lysine biosynthesis